Glucosinolate biosynthesis in Sutterella faecalis
Subsystem of 2584944.3 (emmamglass/ProbioticsAndWomensHealth), a genome-scale metabolic model of Sutterella faecalis. It holds 6 reactions and 2 genes.
The model file names no subsystems; reactions are grouped by the subsystem or pathway that their identifiers have in BiGG, VMH, KEGG or MetaCyc, so a group may be only a fragment of its pathway.
Identifiers like sutk:FG381_05140 are KEGG genes, often of other species, which seem to stand in for this genome's matching genes.

reaction | equation | compartment | EC | gene rule | PMID
rxn13975_c: 2-(2'-methylthio)ethylmalate hydroxymutase | 2-(2'-Methylthio)ethylmalate <=> 3-(2'-Methylthio)ethylmalate | cytosol | 5.4.4.- | sutk:FG381_05140 or sutk:FG381_01000 | -
rxn14156_c: 2-(3'-methylthio)heptylmalate hydroxymutase | 2-(7'-Methylthio)heptylmalate <=> 3-(7'-Methylthio)heptylmalate | cytosol | 5.4.4.- | sutk:FG381_05140 or sutk:FG381_01000 | -
rxn14059_c: 2-(3'-methylthio)butylmalate hydroxymutase | 2-(4'-Methylthio)butylmalate <=> 3-(4'-Methylthio)butylmalate | cytosol | 5.4.4.- | sutk:FG381_05140 or sutk:FG381_01000 | -
rxn14278_c: 2-(3'-methylthio)pentylmalate hydroxymutase | 2-(5'-Methylthio)pentylmalate <=> 3-(5'-Methylthio)pentylmalate | cytosol | 5.4.4.- | sutk:FG381_05140 or sutk:FG381_01000 | -
rxn13995_c: 2-(3'-methylthio)hexylmalate hydroxymutase | 2-(6'-Methylthio)hexylmalate <=> 3-(6'-Methylthio)hexylmalate | cytosol | 5.4.4.- | sutk:FG381_05140 or sutk:FG381_01000 | -
rxn14248_c: 2-(3'-methylthio)propylmalate hydroxymutase | 2-(3'-Methylthio)propylmalate <=> 3-(3'-Methylthio)propylmalate | cytosol | 5.4.4.- | sutk:FG381_05140 or sutk:FG381_01000 | -